One subsystem of EMBL GEMs Rhizobium tropici CIAT 899, a genome-scale metabolic model of Rhizobium tropici CIAT 899: 30 reactions and 34 genes.
The model file names no subsystems; reactions are grouped by the subsystem or pathway that their identifiers have in BiGG, VMH, KEGG or MetaCyc, so a group may be only a fragment of its pathway.

1. Cytochrome oxidase bo3 (ubiquinol-8: 2.5 protons)
   2.5 H+ [cytosol] + 0.5 O2 [cytosol] + Ubiquinol-8 [cytosol] → H2O [cytosol] + Ubiquinone-8 [cytosol] + 2.5 H+ [extracellular space]
   Genes: WP_015338337.1 and WP_015338339.1 and WP_015338340.1 and WP_051043176.1

2. Cytochrome oxidase bo3 (ubiquinol-8: 4 protons) (periplasm)
   4 H+ [cytosol] + 0.5 O2 [cytosol] + Ubiquinol-8 [cytosol] → H2O [cytosol] + Ubiquinone-8 [cytosol] + 4 H+ [periplasm]
   Genes: WP_015338337.1 and WP_015338339.1 and WP_015338340.1 and WP_051043176.1

3. Glycerol-3-phosphate dehydrogenase (ubiquinone-8)
   Glycerol 3-phosphate + Ubiquinone-8 → Dihydroxyacetone phosphate + Ubiquinol-8  (cytosol)
   Genes: WP_015341378.1 or WP_015343129.1

4. Glucose dehydrogenase (ubiquinone-8 as acceptor)
   Ubiquinone-8 [cytosol] + D-Glucose [extracellular space] + H2O [extracellular space] → Ubiquinol-8 [cytosol] + D-Gluconate [extracellular space] + H+ [extracellular space]
   Genes: WP_015343047.1

5. Glucose dehydrogenase (ubiquinone-8 as acceptor) (periplasm)
   Ubiquinone-8 [cytosol] + D-Glucose [periplasm] + H2O [periplasm] → Ubiquinol-8 [cytosol] + D-Gluconate [periplasm] + H+ [periplasm]
   Genes: WP_015340589.1 or WP_015343047.1

6. Hydrogenase (ubiquinone-8: 2 protons)
   2 H+ [cytosol] + H2 [cytosol] + Ubiquinone-8 [cytosol] → Ubiquinol-8 [cytosol] + 2 H+ [extracellular space]
   Genes: WP_004112862.1 and WP_004112865.1 and WP_004112868.1

7. Hydrogenase (ubiquinone-8: 2 protons) (periplasm)
   2 H+ [cytosol] + H2 [cytosol] + Ubiquinone-8 [cytosol] → Ubiquinol-8 [cytosol] + 2 H+ [periplasm]
   Genes: WP_004112862.1 and WP_004112865.1 and WP_004112868.1

8. D-lactate dehydrogenase
   D-Lactate + Ubiquinone-8 → Pyruvate + Ubiquinol-8  (cytosol)

9. L-Lactate dehydrogenase (ubiquinone), EC 1.1.2.3
   L-Lactate + Ubiquinone-8 → Pyruvate + Ubiquinol-8  (cytosol)
   Genes: WP_015340061.1 or WP_015340719.1

10. NADH dehydrogenase (ubiquinone-8 )
   H+ + Nicotinamide adenine dinucleotide - reduced + Ubiquinone-8 → Nicotinamide adenine dinucleotide + Ubiquinol-8  (cytosol)
   Genes: WP_015339517.1 or WP_015341901.1

11. NADPH Quinone Reductase (Ubiquinone-8)
   H+ + Nicotinamide adenine dinucleotide phosphate - reduced + Ubiquinone-8 → Nicotinamide adenine dinucleotide phosphate + Ubiquinol-8  (cytosol)
   Genes: WP_015339852.1

12. NAD transhydrogenase, EC 1.6.1.3
   Nicotinamide adenine dinucleotide + Nicotinamide adenine dinucleotide phosphate - reduced → Nicotinamide adenine dinucleotide - reduced + Nicotinamide adenine dinucleotide phosphate  (cytosol)
   Genes: WP_015339709.1 or (WP_015341133.1 and WP_041677979.1)

13. QRr
   H+ + Nicotinamide adenine dinucleotide phosphate - reduced + Ubiquinone → Nicotinamide adenine dinucleotide phosphate + Ubiquinol  (cytosol)
   Genes: WP_015339131.1

14. NAD(P) transhydrogenase, EC 1.6.1.1
   Nicotinamide adenine dinucleotide - reduced [cytosol] + Nicotinamide adenine dinucleotide phosphate [cytosol] + 2 H+ [extracellular space] → 2 H+ [cytosol] + Nicotinamide adenine dinucleotide [cytosol] + Nicotinamide adenine dinucleotide phosphate - reduced [cytosol]
   Genes: WP_015341133.1 and WP_041677979.1

15. NAD(P) transhydrogenase (periplasm), EC 1.6.1.1
   Nicotinamide adenine dinucleotide - reduced [cytosol] + Nicotinamide adenine dinucleotide phosphate [cytosol] + 2 H+ [periplasm] → 2 H+ [cytosol] + Nicotinamide adenine dinucleotide [cytosol] + Nicotinamide adenine dinucleotide phosphate - reduced [cytosol]
   Genes: WP_015341133.1 and WP_041677979.1

16. Thioredoxin reductase (NADPH), EC 1.8.1.9
   H+ + Nicotinamide adenine dinucleotide phosphate - reduced + Oxidized thioredoxin → Nicotinamide adenine dinucleotide phosphate + Reduced thioredoxin  (cytosol)
   Genes: WP_015338518.1 or WP_015340579.1 or WP_041678262.1 or (WP_015338194.1 and WP_015340579.1)

17. Cytochrome b6/f complex periplasm
   2 H+ [cytosol] + Plastoquinol [periplasm] + 2 Ferricytochrome c6 [periplasm] → 4 H+ [periplasm] + Plastoquinone [periplasm] + 2 Ferrocytochrome c6 [periplasm]

18. Cytochrome c oxidase, synechocystis (2 protons)
   4 H+ [cytosol] + 0.5 O2 [periplasm] + 2 Ferrocytochrome c6 [periplasm] → 2 H+ [periplasm] + H2O [periplasm] + 2 Ferricytochrome c6 [periplasm]
   Genes: WP_015342071.1 and WP_015342072.1 and WP_015342073.1

19. CYO1a
   2 H+ [cytosol] + 2 Ferricytochrome c [cytosol] + Ubiquinol [cytosol] → 2 H+ [extracellular space] + 2 Ferrocytochrome c C42H53FeN8O6S2 [cytosol] + Ubiquinone [cytosol]

20. CYO1b
   0.5 O2 + 2 Ferrocytochrome c C42H53FeN8O6S2 → H2O + 2 Ferricytochrome c  (cytosol)
   Genes: WP_015339049.1 and WP_041677259.1 and WP_041677261.1 and WP_041677819.1

21. Hydrogenase (menaquinone8: 2 protons) (periplasm)
   2 H+ [cytosol] + H2 [cytosol] + Menaquinone 8 [cytosol] → Menaquinol 8 [cytosol] + 2 H+ [periplasm]
   Genes: WP_004112862.1 and WP_004112865.1 and WP_004112868.1

22. Nitrate reductase (Menaquinol-8) (periplasm)
   2 H+ [cytosol] + Menaquinol 8 [cytosol] + Nitrate [cytosol] → H2O [cytosol] + Menaquinone 8 [cytosol] + Nitrite [cytosol] + 2 H+ [periplasm]

23. L-Lactate dehydrogenase (menaquinone), EC 1.1.2.3
   L-Lactate + Menaquinone 8 → Menaquinol 8 + Pyruvate  (cytosol)
   Genes: WP_015340061.1 or WP_015340719.1

24. NADH dehydrogenase (menaquinone-8 & 0 protons)
   H+ + Menaquinone 8 + Nicotinamide adenine dinucleotide - reduced → Menaquinol 8 + Nicotinamide adenine dinucleotide  (cytosol)
   Genes: WP_015339642.1 or WP_015341901.1

25. NADPH Quinone Reductase (Menaquinone-8)
   H+ + Menaquinone 8 + Nicotinamide adenine dinucleotide phosphate - reduced → Menaquinol 8 + Nicotinamide adenine dinucleotide phosphate  (cytosol)
   Genes: WP_015339642.1

26. Nitrite Reductase (NADH), EC 1.7.1.4
   5 H+ + 3 Nicotinamide adenine dinucleotide - reduced + Nitrite → 2 H2O + 3 Nicotinamide adenine dinucleotide + Ammonium  (cytosol)
   Genes: WP_015342544.1 and WP_015342545.1

27. Hydrogenase (Demethylmenaquinone-8: 2 protons), EC 1.18.99.1
   2-Demethylmenaquinone 8 [cytosol] + 2 H+ [cytosol] + H2 [cytosol] → 2-Demethylmenaquinol 8 [cytosol] + 2 H+ [extracellular space]
   Genes: WP_004112862.1 and WP_004112865.1 and WP_004112868.1

28. Trimethylamine N-oxide reductase (demethylmenaquinol 8)
   2-Demethylmenaquinol 8 [cytosol] + H+ [extracellular space] + Trimethylamine N-oxide [extracellular space] → 2-Demethylmenaquinone 8 [cytosol] + H2O [extracellular space] + Trimethylamine [extracellular space]

29. Hydrogenase (Demethylmenaquinone-8: 2 protons) (periplasm), EC 1.18.99.1
   2-Demethylmenaquinone 8 [cytosol] + 2 H+ [cytosol] + H2 [cytosol] → 2-Demethylmenaquinol 8 [cytosol] + 2 H+ [periplasm]
   Genes: WP_004112862.1 and WP_004112865.1 and WP_004112868.1

30. NADH dehydrogenase (demethylmenaquinone-8 & 0 protons)
   2-Demethylmenaquinone 8 + H+ + Nicotinamide adenine dinucleotide - reduced → 2-Demethylmenaquinol 8 + Nicotinamide adenine dinucleotide  (cytosol)
   Genes: WP_015341901.1

Genes: WP_015339049.1, WP_041677259.1, WP_041677261.1, WP_041677819.1, WP_015342071.1, WP_015342072.1, WP_015342073.1, WP_015338337.1, WP_015338339.1, WP_015338340.1, WP_051043176.1, WP_015341378.1, WP_015343129.1, WP_015343047.1, WP_015340589.1, WP_004112862.1, WP_004112865.1, WP_004112868.1, WP_015340061.1, WP_015340719.1, WP_015339642.1, WP_015341901.1, WP_015339517.1, WP_015339852.1, WP_015339709.1, WP_015341133.1, WP_041677979.1, WP_015342544.1, WP_015342545.1, WP_015339131.1, WP_015338518.1, WP_015340579.1, WP_041678262.1, WP_015338194.1

Subsystem: Oxidative Phosphorylation